# RNA degradation - Occallatibacter riparius
KEGG pathway orp03018
Organism: Occallatibacter riparius (Prokaryotes > Bacteria > Acidobacteriota > Occallatibacter)
The steps and any description are KEGG's general ones. This genome's genes are matched to them by orthology.
Only part of this genome's gene assignments is listed here.
Class: Genetic Information Processing > Folding, sorting and degradation

[Genes]
ppk1 (MOP44_12300): polyphosphate kinase [K00937; EC 2.7.4.1]
pnp (MOP44_23640): polyribonucleotide nucleotidyltransferase [K00962; EC 2.7.7.8]
eno (MOP44_19265): enolase 1/2/3 [K01689; EC 4.2.1.11]
rho (MOP44_26110): transcription termination factor Rho [K03628]
MOP44_02905: ATP-dependent DNA helicase [K03654; EC 5.6.2.4]
hfq (MOP44_24995): host factor-I protein [K03666]
hscA (MOP44_06045): molecular chaperone DnaK [K04043]
dnaK (MOP44_12515): molecular chaperone DnaK [K04043]
groL (MOP44_16360): chaperonin GroEL [K04077; EC 5.6.1.7]
ppk2 (MOP44_13240): polyphosphate kinase [K22468; EC 2.7.4.34]
